Cysteine degradation

Organism: Arabidopsis halleri
Source: Plant Reactome R-AHA-1119612; GO: L-cysteine catabolic process (GO:0019448)

Inferred computationally, by protein orthology, from the curated rice pathway; names of forms and residue numbers follow that pathway's proteins.

Part of: Amino acid catabolism

Steps (the source gives no order; links and order are inferred where one step's product is used by another):

1. Formation of sulfite
Reaction: S-sulfanylglutathione + H2O + O2 -> sulfite(2-) + GSH
Compartment: mitochondrial matrix
Catalyst: g30783, sulfur dioxygenase activity (EC 1.13.11.18)
Where:
  GSH = glutathione
Leads to: step 2

2. Conversion of sulfite to sulfate
Reaction: H2O + sulfite(2-) + O2 -> H2O2 + SO4(2-)
Compartment: mitochondrial matrix
Catalyst: g02670, sulfite oxidase activity (EC 1.8.3.1)
Where:
  SO4(2-) = sulfate

3. Conversion of L-Cys to L-Ala
Reaction: a protein L-cysteine + L-Cys -> L-Ala + a protein-S-sulfanylcysteine
Compartment: mitochondrial matrix
Catalyst: g07378, cysteine desulfurase activity (EC 2.8.1.7)
Where:
  L-Cys = L-cysteine zwitterion
  L-Ala = L-alanine zwitterion

4. Conversion of L-Cys to sulfide
Reaction: H2O + L-Cys -> NH3 + S(2-) + PYR
Compartment: peroxisomal matrix
Catalyst: Homologues of L-cysteine desulfhydrase 2, L-cysteine desulfhydrase activity (EC 4.4.1.1)
Where:
  S(2-) = sulfide(2-)
  PYR = pyruvate
  Homologues of L-cysteine desulfhydrase 2 = any of g17863, g05379

5. Conversion of L-Cys to sulfide
Reaction: H2O + L-Cys -> NH3 + PYR + S(2-)
Compartment: cytosol
Catalyst: Homologues of L-cysteine desulfhydrase 1, L-cysteine desulfhydrase activity (EC 4.4.1.1)
Where:
  Homologues of L-cysteine desulfhydrase 1 = any of g17863, g05379

6. Conversion of 3-mercaptopyruvate to pyruvate
Reaction: 3MPYR + HCN -> HSCN + PYR
Compartment: mitochondrial matrix
Catalyst: Homologues of thiosulfate sulfurtransferase [cytosol], 3-mercaptopyruvate sulfurtransferase activity (EC 2.8.1.2)
Where:
  3MPYR = 3-mercaptopyruvate
  HCN = hydrogen cyanide
  HSCN = thiocyanate
  Homologues of thiosulfate sulfurtransferase = any of g01485, g09951

Genes (7): g01485, g02670, g05379, g07378, g09951, g17863, g30783